Organism: Rhizopogon vinicolor AM-OR11-026. Proteins placed by automatic annotation (unreviewed entries).

Sub-pathway: D-glucuronate from myo-inositol
Step 1 of 1: inositol oxygenase (EC 1.13.99.1). Genes: K503DRAFT_868700 (A0A1B7MQC6)
  myo-inositol + O2 = D-glucuronate + H2O + H(+) [RHEA:23696]

Pathway: myo-inositol degradation into D-glucuronate (polyol metabolism) in Rhizopogon vinicolor AM-OR11-026.
